Lysine biosynthesis - Swingsia samuiensis
KEGG pathway ssam00300
Organism: Swingsia samuiensis (Prokaryotes > Bacteria > Alphaproteobacteria > Swingsia)
Genes are placed on KEGG's reference pathway by orthology. The organism may not use every step.
Class: Metabolism > Amino acid metabolism

Lysine biosynthesis, succinyl-DAP pathway, aspartate => lysine (module M00016, complete in this genome)
Step 1: L-Aspartate => 4-Phospho-L-aspartate. ATP + L-Aspartate <=> ADP + 4-Phospho-L-aspartate (R00480, EC 2.7.2.4). Catalysed by aspartate kinase: E3D00_00200.
Step 2: 4-Phospho-L-aspartate => L-Aspartate 4-semialdehyde. L-Aspartate 4-semialdehyde + Orthophosphate + NADP+ <=> 4-Phospho-L-aspartate + NADPH + H+ (R02291, EC 1.2.1.11). Catalysed by aspartate-semialdehyde dehydrogenase: E3D00_05085.
Step 3: L-Aspartate 4-semialdehyde => (2S,4S)-4-Hydroxy-2,3,4,5-tetrahydrodipicolinate. L-Aspartate 4-semialdehyde + Pyruvate <=> (2S,4S)-4-Hydroxy-2,3,4,5-tetrahydrodipicolinate + H2O (R10147, EC 4.3.3.7). Catalysed by 4-hydroxy-tetrahydrodipicolinate synthase: E3D00_00305.
Step 4: (2S,4S)-4-Hydroxy-2,3,4,5-tetrahydrodipicolinate => 2,3,4,5-Tetrahydrodipicolinate. 2,3,4,5-Tetrahydrodipicolinate + NAD+ + H2O <=> (2S,4S)-4-Hydroxy-2,3,4,5-tetrahydrodipicolinate + NADH + H+ (R04198, EC 1.17.1.8). Catalysed by 4-hydroxy-tetrahydrodipicolinate reductase: E3D00_05130. Alternatively: 2,3,4,5-Tetrahydrodipicolinate + NADP+ + H2O <=> (2S,4S)-4-Hydroxy-2,3,4,5-tetrahydrodipicolinate + NADPH + H+ (R04199, EC 1.17.1.8). Catalysed by 4-hydroxy-tetrahydrodipicolinate reductase: E3D00_05130.
Step 5: 2,3,4,5-Tetrahydrodipicolinate => N-Succinyl-2-L-amino-6-oxoheptanedioate. Succinyl-CoA + 2,3,4,5-Tetrahydrodipicolinate + H2O <=> CoA + N-Succinyl-2-L-amino-6-oxoheptanedioate (R04365, EC 2.3.1.117). Catalysed by 2,3,4,5-tetrahydropyridine-2,6-dicarboxylate N-succinyltransferase: dapD (E3D00_08160).
Step 6: N-Succinyl-2-L-amino-6-oxoheptanedioate <=> N-Succinyl-LL-2,6-diaminoheptanedioate. N-Succinyl-LL-2,6-diaminoheptanedioate + 2-Oxoglutarate <=> N-Succinyl-2-L-amino-6-oxoheptanedioate + L-Glutamate (R04475, EC 2.6.1.17). Catalysed by acetylornithine/N-succinyldiaminopimelate aminotransferase: E3D00_03690; N-succinyldiaminopimelate aminotransferase: E3D00_04670.
Step 7: N-Succinyl-LL-2,6-diaminoheptanedioate => LL-2,6-Diaminoheptanedioate. N-Succinyl-LL-2,6-diaminoheptanedioate + H2O <=> Succinate + LL-2,6-Diaminoheptanedioate (R02734, EC 3.5.1.18). Catalysed by succinyl-diaminopimelate desuccinylase: dapE (E3D00_08165).
Step 8: LL-2,6-Diaminoheptanedioate <=> meso-2,6-Diaminoheptanedioate (R02735, EC 5.1.1.7). Catalysed by diaminopimelate epimerase: E3D00_06305.
Step 9: meso-2,6-Diaminoheptanedioate => L-Lysine. meso-2,6-Diaminoheptanedioate <=> L-Lysine + CO2 (R00451, EC 4.1.1.20). Catalysed by diaminopimelate decarboxylase: lysA (E3D00_08640).

Further reactions
- meso-2,6-Diaminoheptanedioate => UDP-N-acetylmuramoyl-L-alanyl-gamma-D-glutamyl-meso-2,6-diaminopimelate. ATP + UDP-N-acetylmuramoyl-L-alanyl-D-glutamate + meso-2,6-Diaminoheptanedioate <=> ADP + Orthophosphate + UDP-N-acetylmuramoyl-L-alanyl-gamma-D-glutamyl-meso-2,6-diaminopimelate (R02788, EC 6.3.2.13). Catalysed by UDP-N-acetylmuramoyl-L-alanyl-D-glutamate--2,6-diaminopimelate ligase: E3D00_00790.
- UDP-N-acetylmuramoyl-L-alanyl-gamma-D-glutamyl-meso-2,6-diaminopimelate => UDP-N-acetylmuramoyl-L-alanyl-D-glutamyl-6-carboxy-L-lysyl-D-alanyl-D-alanine. ATP + UDP-N-acetylmuramoyl-L-alanyl-gamma-D-glutamyl-meso-2,6-diaminopimelate + D-Alanyl-D-alanine <=> ADP + Orthophosphate + UDP-N-acetylmuramoyl-L-alanyl-D-glutamyl-6-carboxy-L-lysyl-D-alanyl-D-alanine (R04617, EC 6.3.2.10). Catalysed by UDP-N-acetylmuramoyl-tripeptide--D-alanyl-D-alanine ligase: E3D00_00795.
- L-Homoserine <=> L-Aspartate 4-semialdehyde. L-Homoserine + NAD+ <=> L-Aspartate 4-semialdehyde + NADH + H+ (R01773, EC 1.1.1.3). Catalysed by homoserine dehydrogenase: E3D00_02580.
- L-Homoserine <=> L-Aspartate 4-semialdehyde. L-Homoserine + NADP+ <=> L-Aspartate 4-semialdehyde + NADPH + H+ (R01775, EC 1.1.1.3). Catalysed by homoserine dehydrogenase: E3D00_02580.

Modules complete in this genome
- Lysine biosynthesis, succinyl-DAP pathway, aspartate => lysine (M00016)
